Riboflavin biosynthesis in Staphylococcus aureus subsp. aureus NCTC 8325

Class: Cofactor biosynthesis. Proteins placed by automatic annotation (unreviewed entries).

Sub-pathway: 2-hydroxy-3-oxobutyl phosphate from D-ribulose 5-phosphate
Step 1 of 1: 3,4-dihydroxy-2-butanone-4-phosphate synthase (EC 4.1.99.12); GTP cyclohydrolase II (EC 3.5.4.25). Genes: ribBA (SAOUHSC_01887, Q2FXG1)
  D-ribulose 5-phosphate = (2S)-2-hydroxy-3-oxobutyl phosphate + formate + H(+) [RHEA:18457]
  GTP + 4 H2O = 2,5-diamino-6-hydroxy-4-(5-phosphoribosylamino)-pyrimidine + formate + 2 phosphate + 3 H(+) [RHEA:23704]

Sub-pathway: 5-amino-6-(D-ribitylamino)uracil from GTP
Step 2 of 4: diaminohydroxyphosphoribosylaminopyrimidine deaminase (EC 3.5.4.26); 5-amino-6-(5-phosphoribosylamino)uracil reductase (EC 1.1.1.193). Genes: SAOUHSC_01889 (Q2FXF9)
  2,5-diamino-6-hydroxy-4-(5-phosphoribosylamino)-pyrimidine + H2O + H(+) = 5-amino-6-(5-phospho-D-ribosylamino)uracil + NH4(+) [RHEA:21868]
  5-amino-6-(5-phospho-D-ribitylamino)uracil + NADP(+) = 5-amino-6-(5-phospho-D-ribosylamino)uracil + NADPH + H(+) [RHEA:17845]
